Organism: Chondrus crispus
Source: MapMan bin assignment (Mercator4 X4, Ensembl Plants 39)

Genes assigned to this bin (1):
- rps4 (30S ribosomal protein S4)

MapMan bin: Protein biosynthesis > organelle translation machineries > plastidial ribosome > small subunit proteome > psRPS4 component
Identifier: 17.6.2.2.4
Parent bin: Protein biosynthesis > organelle translation machineries > plastidial ribosome > small subunit proteome
